# Cellular respiration > glycolysis > cytosolic glycolysis > pyruvate kinase

Organism: Oryza alta
Source: MapMan bin assignment (PLAZA 5.0)

Genes assigned to this bin (5):
- GWHGAZTO040116
- GWHGAZTO046094
- GWHGAZTO023798
- GWHGAZTO032123
- GWHGAZTO054452

Identifier: 2.1.1.8
Parent bin: Cellular respiration > glycolysis > cytosolic glycolysis
